Organism: Triticum turgidum
Source: MapMan bin assignment (PLAZA 5.0)

Deadenylase component (2):
TRITD1Av1G081430, TRITD1Bv1G082040

Scaffold component NOT1 (4):
TRITD1Av1G136970, TRITD1Bv1G130980, TRITD4Bv1G202660, TRITD5Av1G252620

Component NOT2 (6):
TRITD6Bv1G227350, TRITD1Bv1G171640, TRITD5Av1G171490, TRITD5Bv1G162820, TRITD6Av1G227030, TRITD1Av1G183790

Component NOT3/5 (2):
TRITD4Bv1G003410, TRITD4Av1G202250

Component NOT4 (4):
TRITD5Av1G116730, TRITD3Bv1G062660, TRITD5Bv1G096220, TRITD3Av1G053330

MapMan bin: RNA processing > RNA surveillance > mRNA deadenylation-dependent decay > mRNA deadenylation > CCR4-NOT complex
Identifier: 16.4.2.1.2
Parent bin: RNA processing > RNA surveillance > mRNA deadenylation-dependent decay > mRNA deadenylation
Child terms with annotated genes: RNA processing > RNA surveillance > mRNA deadenylation-dependent decay > mRNA deadenylation > CCR4-NOT complex > deadenylase component CCR4 (2); RNA processing > RNA surveillance > mRNA deadenylation-dependent decay > mRNA deadenylation > CCR4-NOT complex > scaffold component NOT1 (4); RNA processing > RNA surveillance > mRNA deadenylation-dependent decay > mRNA deadenylation > CCR4-NOT complex > component NOT2 (6); RNA processing > RNA surveillance > mRNA deadenylation-dependent decay > mRNA deadenylation > CCR4-NOT complex > component NOT3/5 (2); RNA processing > RNA surveillance > mRNA deadenylation-dependent decay > mRNA deadenylation > CCR4-NOT complex > component NOT4 (4)
